Organism: Solanum tuberosum
Source: MapMan bin assignment (Mercator4 v7, UniTato)

ETR/ERS receptor activity (11):
Soltu.DM.01G043280, Soltu.DM.02G006230, Soltu.DM.05G025620, Soltu.DM.06G014700, Soltu.DM.07G001290, Soltu.DM.07G022640, Soltu.DM.08G013440, Soltu.DM.09G023750, Soltu.DM.09G026120, Soltu.DM.11G007790, Soltu.DM.12G028970

Modulator *(ARGOS) (6):
PGSC0003DMG400021026, PGSC0003DMG400029430, Soltu.DM.08G006350, Soltu.DM.10G027720, Sotub12g014150, Sotub12g028910

EIN2 transducer activity (5):
Soltu.DM.04G035130 Soltu.DM.09G004230 Soltu.DM.09G005730 Soltu.DM.10G022040 Soltu.DM.10G024780

EIN3 transcription factor activity (12):
Soltu.DM.08G011440, Soltu.DM.07G003690, Soltu.DM.12G026660, Soltu.DM.06G029100, Soltu.DM.11G013690, Soltu.DM.06G008750, Soltu.DM.01G035980, Soltu.DM.06G011460, Soltu.DM.01G006210, Soltu.DM.06G029120, Soltu.DM.06G008610, Sotub11g017670

MapMan bin: Phytohormone action > ethylene > perception and signal transduction
Identifier: 10.5.2
Parent bin: Phytohormone action > ethylene
Child terms with annotated genes: Phytohormone action > ethylene > perception and signal transduction > ETR/ERS receptor activity (11); Phytohormone action > ethylene > perception and signal transduction > signal modulator *(ARGOS) (6); Phytohormone action > ethylene > perception and signal transduction > EIN2 signal transducer activity (5); Phytohormone action > ethylene > perception and signal transduction > EIN3 transcription factor activity (12)
